Pathway: Nicotinate and nicotinamide metabolism - Yersinia canariae
KEGG pathway yca00760
Organism: Yersinia canariae (Prokaryotes > Bacteria > Enterobacteria > Yersinia)
Genes are placed on KEGG's reference pathway by orthology. The organism may not use every step.
Only part of this genome's gene assignments is listed here.
Class: Metabolism > Metabolism of cofactors and vitamins

NAD biosynthesis, aspartate => quinolinate => NAD (module M00115, partly present)
Step 1: L-Aspartate => Iminoaspartate. L-Aspartate + Oxygen <=> Iminoaspartate + Hydrogen peroxide (R00481, EC 1.4.3.16). Catalysed by L-aspartate oxidase: nadB (F0T03_05515).
Step 2: Iminoaspartate => Quinolinate. Quinolinate + 2 H2O + Orthophosphate <=> Iminoaspartate + Glycerone phosphate (R04292, EC 2.5.1.72). Catalysed by quinolinate synthase: nadA (F0T03_15240).
Step 3: Quinolinate => Nicotinate D-ribonucleotide. Nicotinate D-ribonucleotide + Diphosphate + CO2 <=> Quinolinate + 5-Phospho-alpha-D-ribose 1-diphosphate (R03348, EC 2.4.2.19). Catalysed by nicotinate-nucleotide pyrophosphorylase (carboxylating): nadC (F0T03_04055).
Step 4: Nicotinate D-ribonucleotide <=> Deamino-NAD+. ATP + Nicotinate D-ribonucleotide <=> Diphosphate + Deamino-NAD+ (R03005, EC 2.7.7.1, 2.7.7.18). Catalysed by nicotinate-nucleotide adenylyltransferase: nadD (F0T03_15665); HTH-type transcriptional regulator, transcriptional repressor of NAD biosynthesis genes: nadR (F0T03_03510).
Step 5: Deamino-NAD+ => NAD+. Reaction R00189 or R00257.

Further reactions
Succinate semialdehyde => Succinate. Succinate semialdehyde + NAD+ + H2O <=> Succinate + NADH + H+ (R00713, EC 1.2.1.16). Catalysed by succinate-semialdehyde dehydrogenase / glutarate-semialdehyde dehydrogenase: F0T03_19580.
Succinate semialdehyde => Succinate. Succinate semialdehyde + NADP+ + H2O <=> Succinate + NADPH + H+ (R00714, EC 1.2.1.16, 1.2.1.79). Catalysed by succinate-semialdehyde dehydrogenase / glutarate-semialdehyde dehydrogenase: F0T03_19580.
Nicotinate D-ribonucleotide <=> Nicotinate. Nicotinate D-ribonucleotide + Diphosphate + ADP + Orthophosphate <=> Nicotinate + 5-Phospho-alpha-D-ribose 1-diphosphate + ATP + H2O + H+ (R01724, EC 6.3.4.21). Catalysed by nicotinate phosphoribosyltransferase: pncB (F0T03_08640).
Nicotinate D-ribonucleotide => Nicotinate D-ribonucleoside. Nicotinate D-ribonucleotide + H2O <=> Nicotinate D-ribonucleoside + Orthophosphate (R03346, EC 3.1.3.5). Catalysed by 5'-nucleotidase: F0T03_15545; 5'/3'-nucleotidase: surE (F0T03_04420); 5'-nucleotidase / UDP-sugar diphosphatase: F0T03_15990.
Nicotinate D-ribonucleoside <=> Nicotinate. Nicotinate D-ribonucleoside + Orthophosphate <=> Nicotinate + alpha-D-Ribose 1-phosphate + H+ (R02295, EC 2.4.2.1). Catalysed by purine-nucleoside phosphorylase: deoD (F0T03_03490).
Deamino-NAD+ => Nicotinate D-ribonucleotide. Deamino-NAD+ + H2O <=> AMP + Nicotinate D-ribonucleotide (R03004, EC 3.6.1.22, 3.6.1.9). Catalysed by NAD+ diphosphatase: nudC (F0T03_20080); nucleoside triphosphate diphosphatase: mazG (F0T03_04305).
NAD+ => Nicotinamide D-ribonucleotide. NAD+ + H2O <=> AMP + Nicotinamide D-ribonucleotide (R00103, EC 3.6.1.22, 3.6.1.9). Catalysed by NAD+ diphosphatase: nudC; nucleoside triphosphate diphosphatase: mazG.
Nicotinamide D-ribonucleotide <=> NAD+. ATP + Nicotinamide D-ribonucleotide <=> Diphosphate + NAD+ (R00137, EC 2.7.7.1, 2.7.7.18). Catalysed by nicotinate-nucleotide adenylyltransferase: nadD; HTH-type transcriptional regulator, transcriptional repressor of NAD biosynthesis genes: nadR.
NAD+ => NADP+. ATP + NAD+ <=> ADP + NADP+ (R00104, EC 2.7.1.23). Catalysed by NAD+ kinase: nadK (F0T03_05475).
NAD+ => Nicotinamide. NAD+ + Histone N6-acetyl-L-lysine + H2O <=> Nicotinamide + Histone-L-lysine + O-Acetyl-ADP-ribose + H+ (R10633, EC 2.3.1.286). Catalysed by NAD-dependent protein deacetylase/lipoamidase: cobB (F0T03_09145).
NAD+ => Nicotinamide. NAD+ + Protein N6-acetyl-L-lysine + H2O <=> Nicotinamide + Protein lysine + O-Acetyl-ADP-ribose + H+ (R10634, EC 2.3.1.286). Catalysed by NAD-dependent protein deacetylase/lipoamidase: cobB.
NAD+ <=> NADP+. NADPH + NAD+ + H+ <=> NADP+ + NADH + H+ (R13176, EC 7.1.1.1). Catalysed by proton-translocating NAD(P)+ transhydrogenase subunit alpha: pntA (F0T03_10665); proton-translocating NAD(P)+ transhydrogenase subunit beta: pntB (F0T03_10670).
Nicotinamide D-ribonucleotide => Nicotinate D-ribonucleotide. Nicotinamide D-ribonucleotide + H2O <=> Nicotinate D-ribonucleotide + Ammonia (R02322, EC 3.5.1.42). Catalysed by nicotinamide-nucleotide amidase: pncC (F0T03_04895).
Nicotinamide D-ribonucleotide => Nicotinamide-beta-riboside. Nicotinamide D-ribonucleotide + H2O <=> Nicotinamide-beta-riboside + Orthophosphate (R02323, EC 3.1.3.5). Catalysed by 5'-nucleotidase: F0T03_15545; 5'/3'-nucleotidase: surE; 5'-nucleotidase / UDP-sugar diphosphatase: F0T03_15990.
Nicotinamide-beta-riboside <=> Nicotinamide. Nicotinamide-beta-riboside + Orthophosphate <=> Nicotinamide + alpha-D-Ribose 1-phosphate (R02294, EC 2.4.2.1). Catalysed by purine-nucleoside phosphorylase: deoD.
Nicotinamide-beta-riboside => Nicotinamide D-ribonucleotide. ATP + Nicotinamide-beta-riboside <=> ADP + Nicotinamide D-ribonucleotide (R02324, EC 2.7.1.22). Catalysed by HTH-type transcriptional regulator, transcriptional repressor of NAD biosynthesis genes: nadR.
